Organism: Clupea harengus. Proteins placed by automatic annotation (unreviewed entries).

Sub-pathway: dUMP from dCTP (dUTP route)
Step 2 of 2: dUTP diphosphatase (EC 3.6.1.23). Genes: dut (A0A6P3VF01)
  dUTP + H2O = dUMP + diphosphate + H(+) [RHEA:10248]

Pathway: dUMP biosynthesis (pyrimidine metabolism) in Clupea harengus.
